Glycogen biosynthesis in Halorhodospira halochloris

Class: Glycan biosynthesis. Proteins placed by automatic annotation (unreviewed entries).

Member: glucose-1-phosphate adenylyltransferase (EC 2.7.7.27). Genes: glgC (HH1059_03090, A0A0X8X8J9), glgC (HH1059_09720, A0A0X8X8T5)
  alpha-D-glucose 1-phosphate + ATP + H(+) = ADP-alpha-D-glucose + diphosphate [RHEA:12120]
Member: starch synthase (EC 2.4.1.21). Genes: glgA (HH1059_03060, A0A0X8X7E2)
  [(1->4)-alpha-D-glucosyl](n) + ADP-alpha-D-glucose = [(1->4)-alpha-D-glucosyl](n+1) + ADP + H(+) [RHEA:18189]
Other members. Genes: glgB (HH1059_03070, A0A0X8X7M8)
